ABC transporters - Vibrio aquimaris
KEGG pathway vaq02010
Organism: Vibrio aquimaris (Prokaryotes > Bacteria > other Gammaproteobacteria > Vibrio)
Derived from the reference map by orthology, which does not show that the pathway is active here.
Only part of this genome's gene assignments is listed here.
Class: Environmental Information Processing > Membrane transport

## Interactions and regulation (reference wiring, genes placed by orthology)
  Key: -> activation, -| inhibition, => induced expression, =| repressed expression, --- binding, -+- dissociation, ..> indirect effect, -/- lost interaction, ... state change.
  Orthophosphate is linked to the complex of pstB1/pstB2 + pstA1/pstA2 + pstC1/pstC2 + pstS1 group (pstS1, pstS2, pstS3, pstS4) (relation type not given)
  Spermidine/Putrescine is linked to the complex of potA1 + potB + ydcV + potD1/potD2 (relation type not given)
  Thiamine is linked to the complex of thiQ + cysW1 (relation type not given)
  Fe3+ is linked to the complex of potA2 + modB1 + futA1 (relation type not given)
  Molybdate is linked to the complex of cysA + modB2 + modA (relation type not given)
  L-Amino acid is linked to the complex of glnQ1 + yhdY + glnM + aapJ (relation type not given)
  Lipoprotein is linked to the complex of lolD1 + lolE/lolC (relation type not given)
  L-Arginine/L-Ornithine is linked to the complex of occP + hisQ + hisM + argT (relation type not given)
  S-Methyl-L-cysteine is linked to the complex of yxeO + yxeN + yxeM (relation type not given)
  Lipopolysaccharide is linked to the complex of lptB + lptG + lptF (relation type not given)
  Heme is linked to the complex of ccmA + ccmB + ccmC (relation type not given)
  Maltose/Maltodextrin is linked to the complex of malK + malG + malF + malE (relation type not given)
  Betaine/Choline/L-Proline is linked to the complex of proV1/proV2 + opuAB/proW + gbuC/proX (relation type not given)
  Galactose oligosaccharide/Cyclomaltodextrin/Maltodextrin is linked to malK (relation type not given)
  L-Valine/L-Leucine/L-Isoleucine is linked to FIV01_06755 [livK] (relation type not given)
  Mannitol/D-Sorbitol is linked to malK (relation type not given)
  D-Methionine is linked to the complex of metN + metI + metQ (relation type not given)
  Oligopeptide is linked to the complex of oppF1/gsiA5 + gsiA5/oppD2 + oppC + oppB + oppA (relation type not given)
  alpha,alpha-Trehalose/Maltose is linked to malK (relation type not given)
  Fe(III)dicitrate is linked to the complex of yfmC + fecC + yusV + fecD (relation type not given)
  Phospholipid is linked to the complex of mlaF + mlaE + mlaC + mlaD (relation type not given)
  Vitamin B12 is linked to the complex of btuD + btuC + btuF (relation type not given)
  Zinc cation is linked to the complex of znuC + znuB + znuA (relation type not given)
  AI-2/D-Ribose/D-Xylose is linked to lsrB (relation type not given)

## Genes
  FIV01_06755: hypothetical protein [K01999]
  proV1 (FIV01_16590): Glycine betaine/L-proline transport ATP-binding protein ProV [K02000; EC 7.6.2.9]
  proV2 (FIV01_17990): Glycine betaine/L-proline transport ATP-binding protein ProV [K02000; EC 7.6.2.9]
  opuAB (FIV01_16595): glycine betaine/proline transport system permease protein [K02001]
  proW (FIV01_17985): glycine betaine/proline transport system permease protein [K02001]
  gbuC (FIV01_16600): glycine betaine/proline transport system substrate-binding protein [K02002]
  proX (FIV01_17980): glycine betaine/proline transport system substrate-binding protein [K02002]
  potA2 (FIV01_12205): Spermidine/putrescine import ATP-binding protein PotA [K02010; EC 7.2.2.7]
  modB1 (FIV01_12210): iron(III) transport system permease protein [K02011]
  futA1 (FIV01_12215): iron(III) transport system substrate-binding protein [K02012]
  cysA (FIV01_15490): Sulfate/thiosulfate import ATP-binding protein CysA [K02017; EC 7.3.2.5]
  modB2 (FIV01_15485): molybdate transport system permease protein [K02018]
  modA (FIV01_15480): molybdate transport system substrate-binding protein [K02020]
  pstB1 (FIV01_03045): Phosphate import ATP-binding protein PstB 3 [K02036; EC 7.3.2.1]
  pstB2 (FIV01_19115): Phosphate import ATP-binding protein PstB 3 [K02036; EC 7.3.2.1]
  pstC1 (FIV01_03035): phosphate transport system permease protein [K02037]
  pstC2 (FIV01_19105): phosphate transport system permease protein [K02037]
  pstA1 (FIV01_03040): phosphate transport system permease protein [K02038]
  pstA2 (FIV01_19110): phosphate transport system permease protein [K02038]
  pstS1 (FIV01_03020): phosphate transport system substrate-binding protein [K02040]
  pstS2 (FIV01_19100): phosphate transport system substrate-binding protein [K02040]
  pstS3 (FIV01_19590): phosphate transport system substrate-binding protein [K02040]
  pstS4 (FIV01_19760): phosphate transport system substrate-binding protein [K02040]
  thiQ (FIV01_01670): Thiamine import ATP-binding protein ThiQ [K02062; EC 7.6.2.15]
  cysW1 (FIV01_01665): thiamine transport system permease protein [K02063]
  mlaF (FIV01_12945): phospholipid/cholesterol/gamma-HCH transport system ATP-binding protein [K02065]
  mlaE (FIV01_12940): phospholipid/cholesterol/gamma-HCH transport system permease protein [K02066]
  mlaD (FIV01_12935): phospholipid/cholesterol/gamma-HCH transport system substrate-binding protein [K02067]
  metN (FIV01_03460): D-methionine transport system ATP-binding protein [K02071]
  metI (FIV01_03455): D-methionine transport system permease protein [K02072]
  metQ (FIV01_03450): D-methionine transport system substrate-binding protein [K02073]
  ccmA (FIV01_10380): Cytochrome c biogenesis ATP-binding export protein CcmA [K02193; EC 7.6.2.5]
  ccmB (FIV01_10375): heme exporter protein B [K02194]
  ccmC (FIV01_10370): heme exporter protein C [K02195]
  FIV01_10365: Heme exporter protein D (CcmD) [K02196]
  btuC (FIV01_06720): vitamin B12 transport system permease protein [K06073]
  btuD (FIV01_06725): Vitamin B12 import ATP-binding protein BtuD [K06074; EC 7.6.2.8]
  btuF (FIV01_02535): vitamin B12 transport system substrate-binding protein [K06858]
  lptB (FIV01_12975): Lipopolysaccharide export system ATP-binding protein LptB [K06861; EC 7.5.2.5]
  lptF (FIV01_12710): lipopolysaccharide export system permease protein [K07091]
  mlaC (FIV01_12930): phospholipid transport system substrate-binding protein [K07323]
  lolE (FIV01_09165): lipoprotein-releasing system permease protein [K09808]
  lolC (FIV01_09175): lipoprotein-releasing system permease protein [K09808]
  lolD1 (FIV01_09170): lipoprotein-releasing system ATP-binding protein [K09810; EC 7.6.2.-]
  ftsX (FIV01_13820): cell division transport system permease protein [K09811]
  ftsE (FIV01_13825): cell division transport system ATP-binding protein [K09812]
  znuA (FIV01_10490): zinc transport system substrate-binding protein [K09815]
  znuB (FIV01_10500): zinc transport system permease protein [K09816]
  znuC (FIV01_10495): Zinc import ATP-binding protein ZnuC [K09817; EC 7.2.2.20]
  aapJ (FIV01_07050): general L-amino acid transport system substrate-binding protein [K09969]
  glnM (FIV01_07045): general L-amino acid transport system permease protein [K09970]
  yhdY (FIV01_07040): general L-amino acid transport system permease protein [K09971]
  glnQ1 (FIV01_07035): Glutamine transport ATP-binding protein GlnQ [K09972; EC 7.4.2.1]
  argT (FIV01_09055): arginine/ornithine transport system substrate-binding protein [K10022]
  hisM (FIV01_09045): arginine/ornithine transport system permease protein [K10023]
  hisQ (FIV01_09050): arginine/ornithine transport system permease protein [K10024]
  occP (FIV01_09060): Octopine permease ATP-binding protein P [K10025; EC 7.4.2.1]
  malE (FIV01_19815): maltose/maltodextrin transport system substrate-binding protein [K10108]
  malF (FIV01_19820): maltose/maltodextrin transport system permease protein [K10109]
  malG (FIV01_19825): maltose/maltodextrin transport system permease protein [K10110]
  malK (FIV01_19810): multiple sugar transport system ATP-binding protein [K10111; EC 7.5.2.-]
  lsrB (FIV01_07210): ribose transport system substrate-binding protein [K10439]
  oppF1 (FIV01_09355): Oligopeptide transport ATP-binding protein OppF [K10823]
  gsiA5 (FIV01_16490): Glutathione import ATP-binding protein GsiA [K10823, K15583]
  potD1 (FIV01_02745): spermidine/putrescine transport system substrate-binding protein [K11069]
  potD2 (FIV01_07530): spermidine/putrescine transport system substrate-binding protein [K11069]
  ydcV (FIV01_07525): spermidine/putrescine transport system permease protein [K11070]
  potB (FIV01_07520): spermidine/putrescine transport system permease protein [K11071]
  potA1 (FIV01_07515): Spermidine/putrescine import ATP-binding protein PotA [K11072; EC 7.6.2.11]
  msbA2 (FIV01_09150): Lipid A export ATP-binding/permease protein MsbA [K11085; EC 7.5.2.6]
  lptG (FIV01_12705): lipopolysaccharide export system permease protein [K11720]
  apxIB (FIV01_18930): Toxin RTX-I translocation ATP-binding protein [K12541]
  appA3 (FIV01_16460): microcin C transport system substrate-binding protein [K13893]
  yejB (FIV01_16455): microcin C transport system permease protein [K13894]
  yejE (FIV01_16450): microcin C transport system permease protein [K13895]
  gsiA4 (FIV01_16445): microcin C transport system ATP-binding protein [K13896]
  oppA (FIV01_09375): Periplasmic oligopeptide-binding protein precursor [K15580]
  oppB (FIV01_09370): Oligopeptide transport system permease protein OppB [K15581]
  oppC (FIV01_09365): Oligopeptide transport system permease protein OppC [K15582]
  oppD2 (FIV01_09360): Oligopeptide transport ATP-binding protein OppD [K15583]
  msbA1 (FIV01_08755): ATP-binding cassette, subfamily C, bacterial CydC [K16012]
  cydD (FIV01_08750): ATP-binding cassette, subfamily C, bacterial CydD [K16013]
  yxeM (FIV01_14745): putative S-methylcysteine transport system substrate-binding protein [K16961]
  yxeN (FIV01_14740): putative S-methylcysteine transport system permease protein [K16962]
  yxeO (FIV01_14735): putative S-methylcysteine transport system ATP-binding protein [K16963]
  dppA1 (FIV01_06155): cationic peptide transport system substrate-binding protein [K19226]
  sapB (FIV01_06150): cationic peptide transport system permease protein [K19227]
  sapC (FIV01_06145): cationic peptide transport system permease protein [K19228]
  ddpD (FIV01_06140): cationic peptide transport system ATP-binding protein [K19229]
  gsiA2 (FIV01_06135): cationic peptide transport system ATP-binding protein [K19230]
  yfmC (FIV01_05200): ferric citrate transport system substrate-binding protein [K23181]
  fecD (FIV01_05210): ferric citrate transport system permease protein [K23182]
  fecC (FIV01_05205): ferric citrate transport system permease protein [K23183]
  yusV (FIV01_05215): putative siderophore transport system ATP-binding protein YusV [K23184; EC 7.2.2.18]
